PlantSEED subsystem: V-Type ATP synthase (vacuolar)

Organism: Citrus sinensis. PlantSEED functional roles with their genes and reactions; genes were assigned by protein similarity to curated Arabidopsis enzymes.

V-type ATP synthase subunit A (EC 3.6.3.14)
  genes: orange1.1g010179m
  ADP [inside] + Phosphate [inside] + 4 H+ [outside] <=> H2O [inside] + ATP [inside] + 3 H+ [inside]
V-type ATP synthase subunit B (EC 3.6.3.14)
  genes: orange1.1g011329m
  ADP [inside] + Phosphate [inside] + 4 H+ [outside] <=> H2O [inside] + ATP [inside] + 3 H+ [inside]
V-type ATP synthase subunit C (EC 3.6.3.14)
  genes: orange1.1g017251m
  ADP [inside] + Phosphate [inside] + 4 H+ [outside] <=> H2O [inside] + ATP [inside] + 3 H+ [inside]
V-type ATP synthase subunit D (EC 3.6.3.14)
  genes: orange1.1g025029m
  ADP [inside] + Phosphate [inside] + 4 H+ [outside] <=> H2O [inside] + ATP [inside] + 3 H+ [inside]
V-type ATP synthase subunit E (EC 3.6.3.14)
  genes: orange1.1g026949m, orange1.1g041442m
  ADP [inside] + Phosphate [inside] + 4 H+ [outside] <=> H2O [inside] + ATP [inside] + 3 H+ [inside]
V-type ATP synthase subunit F (EC 3.6.3.14)
  genes: orange1.1g032972m, orange1.1g037034m
  ADP [inside] + Phosphate [inside] + 4 H+ [outside] <=> H2O [inside] + ATP [inside] + 3 H+ [inside]
V-type ATP synthase subunit G (EC 3.6.3.14)
  genes: orange1.1g038359m, orange1.1g033870m
  ADP [inside] + Phosphate [inside] + 4 H+ [outside] <=> H2O [inside] + ATP [inside] + 3 H+ [inside]
V-type ATP synthase subunit H (EC 3.6.3.14)
  genes: orange1.1g034103m, orange1.1g034106m, orange1.1g047448m, orange1.1g034108m
  ADP [inside] + Phosphate [inside] + 4 H+ [outside] <=> H2O [inside] + ATP [inside] + 3 H+ [inside]

Class: Energy; Nucleic acids